Colletotrichum eremochloae CBS129661 v1.0 (Coler1)

Carbohydrate-active enzymes of this genome, by CAZy family (JGI protein ids).
Taxonomy ID: 1173702
Lineage: cellular organisms; Eukaryota; Opisthokonta; Fungi; Dikarya; Ascomycota; saccharomyceta; Pezizomycotina; leotiomyceta; sordariomyceta; Sordariomycetes; Hypocreomycetidae; Glomerellales; Glomerellaceae; Colletotrichum; Colletotrichum graminicola species complex
PMID: 38940768
Glycoside Hydrolases (GH) in 325 proteins; GlycosylTransferases (GT) in 111 proteins; Polysaccharide Lyases (PL) in 21 proteins; Carbohydrate Esterases (CE) in 52 proteins; Auxiliary Activitys (AA) in 114 proteins; Carbohydrate-Binding Modules (CBM) in 91 proteins

GH1 (1): 269498
GH2 (6): 602751; 693106; 414786; 673036; 567506; 549414
GH3 (21): 284768; 163544; 665525; 114719; 564223; 531333; 201290; 696264; 653203; 442124; 601014; 201202; 578012; 505223; 604330; 640120; 659609; 639993; 638399; 434006; 552455
GH5 (14): 610133; 635256; 682649; 607659; 200244; 398266; 528596; 603117; 523838; 602007; 640126; 635970; 655062; 641342
GH6 (2): 549522; 594011
GH7 (6): 678603; 630283; 620389; 537371; 626081; 692251
GH7+CBM1 (1): 626117
GH10 (7): 529853; 80491; 576444; 51374; 79816; 604427; 670541
GH10+CBM1 (2): 671498; 682839
GH11 (5): 685251; 621139; 674170; 593088; 682734
GH11+CBM1 (1): 628863
GH12 (6): 669787; 609048; 654932; 651119; 322039; 305213
GH13 (9): 603685; 2040; 655805; 624039; 695273; 316254; 659299; 609774; 338437
GH13+GH133 (1): 693807
GH13+GT5 (2): 690599; 232490
GH15 (2): 518274; 662840
GH15+CBM20 (2): 604853; 292491
GH16 (23): 673583; 543266; 669589; 584283; 631117; 496507; 617912; 547460; 535014; 75532; 194757; 532421; 667803; 685071; 4608; 647919; 598953; 633742; 552425; 588080; 651137; 284281; 551155
GH17 (6): 534292; 648853; 606157; 543209; 431023; 543665
GH18 (13): 536054; 513833; 600707; 660997; 529707; 612445; 631310; 656277; 545563; 359955; 600876; 658790; 613740
GH18+CBM18+CBM18 (1): 681475
GH20 (3): 667448; 635955; 623968
GH27 (2): 650037; 525803
GH27+CBM35 (1): 523714
GH28 (9): 594042; 535290; 425954; 627635; 625121; 628137; 551835; 560650; 540303
GH29 (2): 577882; 650360
GH30 (3): 622027; 630498; 528193
GH31 (6): 559145; 619938; 692947; 640839; 201239; 694435
GH32 (3): 670831; 532735; 602475
GH33 (1): 552033
GH35 (5): 577551; 694813; 528908; 524214; 531169
GH36 (2): 683175; 580849
GH37 (2): 607390; 543381
GH38 (2): 624093; 576054
GH43 (12): 141075; 655103; 610561; 692213; 609687; 603474; 645929; 424722; 25982; 326409; 601704; 659219
GH43+CBM35 (3): 684309; 530076; 285366
GH43+CBM6 (1): 575260
GH43+CBM91 (4): 593453; 668005; 601310; 68656
GH43+GH43 (1): 666044
GH45 (2): 586724; 656854
GH47 (11): 627313; 225086; 557320; 670705; 534803; 627589; 527588; 237576; 71877; 567673; 385235
GH51 (2): 161669; 34417
GH53 (2): 611938; 609965
GH54+CBM42 (1): 625665
GH55 (12): 637556; 628113; 660644; 493977; 662413; 695810; 607509; 682571; 305116; 656239; 441044; 667722
GH62 (1): 610121
GH62+CBM1 (1): 650870
GH63 (1): 624336
GH64 (1): 185852
GH65 (1): 669688
GH67 (1): 562909
GH71 (2): 644731; 552857
GH71+CBM24+CBM24+CBM24 (3): 663958; 34490; 666618
GH71+CBM24+CBM24+CBM24+CBM24 (2): 512676; 635435
GH72 (4): 653717; 689497; 626344; 47610
GH72+CBM43 (2): 603673; 107758
GH74+CBM1 (1): 683244
GH75 (1): 689630
GH76 (9): 121226; 600657; 656598; 147446; 693795; 456485; 561078; 670384; 593257
GH78 (5): 647803; 608498; 579698; 593110; 589400
GH79 (4): 661388; 28058; 533037; 640266
GH81 (2): 203261; 684715
GH88 (1): 666246
GH92 (5): 532460; 667697; 637851; 667344; 585251
GH93 (3): 608689; 640411; 667310
GH95 (2): 667351; 255824
GH105 (5): 612020; 602782; 523738; 675800; 436881
GH106 (1): 576555
GH114 (1): 630178
GH115 (2): 635048; 574966
GH125 (3): 311263; 599552; 611909
GH127 (1): 650824
GH128 (3): 601464; 601281; 525621
GH131 (2): 193923; 564054
GH132 (2): 535742; 357370
GH139 (1): 684677
GH146 (1): 694211
GH152 (1): 123429
GH154 (2): 519049; 666229
GH172 (1): 55907
GHnc (9): 660769; 562498; 695528; 656085; 661562; 170093; 93106; 121581; 437245
GT1 (14): 373786; 611892; 536358; 599824; 691771; 533060; 183499; 613040; 603214; 675899; 320654; 648857; 605519; 696434
GT2 (16): 678001; 593513; 676765; 640998; 624486; 523568; 361129; 530805; 612068; 566435; 349733; 32321; 324739; 74492; 585093; 205029
GT3 (1): 149336
GT4 (5): 578410; 628203; 525644; 655117; 599047
GT8 (5): 598137; 28553; 421877; 627105; 594282
GT15 (4): 325037; 607236; 571166; 573306
GT17 (3): 588312; 653178; 563442
GT20 (3): 190933; 320092; 195498
GT21 (1): 562138
GT22 (4): 401761; 597541; 651437; 629722
GT24 (1): 692714
GT31 (2): 655258; 625343
GT32 (8): 610813; 537750; 577439; 537410; 685544; 643388; 511193; 499668
GT33 (1): 613966
GT34 (2): 288851; 612376
GT35 (1): 694601
GT39 (3): 601358; 610909; 600319
GT41 (1): 423593
GT48 (1): 343689
GT50 (1): 600757
GT57 (2): 531067; 686156
GT58 (1): 363427
GT59 (1): 535416
GT61 (1): 673148
GT62 (3): 169964; 604815; 13291
GT66 (1): 607721
GT69 (4): 610910; 397290; 605319; 126922
GT71 (3): 632418; 608588; 654837
GT76 (1): 119203
GT90 (5): 561309; 598815; 448265; 604968; 555930
GTnc (10): 373401; 545982; 655752; 653273; 652318; 529589; 634993; 602126; 430281; 638019
PL1 (8): 525507; 682869; 576804; 636927; 99291; 94943; 315614; 603288
PL3 (4): 641948; 651055; 634748; 662548
PL4 (3): 456514; 577005; 688253
PL9 (1): 641286
PL20 (2): 632200; 671225
PL26 (1): 406228
PL27 (1): 549336
PL42 (1): 553194
CE1 (4): 114293; 530061; 637362; 610111
CE1+CBM1 (2): 649934; 319347
CE3 (1): 636611
CE4 (8): 637338; 670396; 660295; 618343; 660683; 129902; 631205; 694794
CE4+CBM18 (1): 625146
CE5 (10): 272804; 601146; 261392; 442448; 638448; 668054; 596764; 629250; 587772; 442356
CE5+CBM24+CBM24 (2): 635670; 28065
CE8 (3): 521606; 554686; 632119
CE9 (1): 528705
CE12 (4): 607034; 658804; 603482; 595808
CE15 (1): 41174
CE16 (3): 628198; 37337; 687465
CEnc (7): 545236; 695095; 624959; 524174; 68727; 670273; 639353
CEnc+CBM1 (1): 663108
AA1 (21): 632944; 632317; 688327; 592971; 665567; 543893; 47994; 671120; 631725; 608264; 532596; 689459; 523304; 615564; 460461; 609375; 113594; 695049; 327989; 220360; 625258
AA2 (8): 635339; 678254; 308652; 521971; 599596; 536417; 565608; 610553
AA3 (29): 633404; 604660; 610352; 522091; 665584; 550947; 28199; 636644; 519983; 579586; 626506; 532815; 680592; 660797; 563702; 578889; 667291; 689453; 322263; 689819; 689137; 680621; 461239; 601287; 615706; 593742; 600937; 696202; 683109
AA4 (2): 670253; 577162
AA5 (4): 596092; 518806; 694318; 566387
AA6 (1): 600788
AA7 (3): 669903; 679245; 522826
AA8 (1): 596699
AA8+AA12 (1): 523058
AA8+AA3 (2): 669919; 591539
AA8+AA3+CBM1 (1): 616210
AA9 (21): 678630; 568013; 628027; 634695; 492329; 606307; 487116; 540268; 685203; 605547; 601592; 599585; 166856; 608420; 570441; 603353; 655338; 560925; 606409; 553526; 31707
AA9+CBM1 (6): 639902; 640347; 521086; 535531; 681985; 602804
AA9+CBM18 (1): 87479
AA11 (3): 82093; 147124; 680949
AA12 (3): 604142; 162457; 678696
AA13+CBM20 (1): 644757
AA16 (2): 610103; 609786
CBM1 (1): 629354
CBM1+GH5 (1): 687448
CBM1+GH6 (1): 108036
CBM18+CBM18 (2): 666089; 677995
CBM18+CBM18+CBM18 (1): 508598
CBM18+CBM18+CBM18+CBM24 (1): 599416
CBM18+CBM18+GH18 (7): 606254; 688399; 689406; 668502; 666084; 646025; 690403
CBM18+CE4 (1): 678978
CBM18+CE4+CBM18+CBM18 (2): 324680; 521768
CBM18+CE4+CBM18+CBM18+CBM18+CBM18 (1): 614396
CBM18+GH16 (1): 325416
CBM21 (1): 657975
CBM35+GH26 (1): 667439
CBM48 (2): 653248; 606454
CBM48+GH13 (1): 601388
CBM50 (7): 611883; 601140; 603389; 664334; 350471; 600837; 685201
CBM50+CBM18+GH18 (1): 675833
CBM50+CBM50 (4): 648547; 668155; 521049; 529880
CBM50+CBM50+CBM18+GH18+CBM24+CBM24 (1): 647220
CBM50+CBM50+CBM50 (3): 691199; 533538; 579336
CBM50+CBM50+CBM50+CBM50 (3): 507029; 675836; 689925
CBM63 (2): 509319; 606002
CBMnc (1): 630935